EMBL GEMs Nautella italica CECT 7645: Alternate Carbon Metabolism
Organism: Nautella italica CECT 7645
98 reactions and 87 genes.
The model file names no subsystems; reactions are grouped by the subsystem or pathway that their identifiers have in BiGG, VMH, KEGG or MetaCyc, so a group may be only a fragment of its pathway.

reaction | equation | compartment | EC | gene rule | PMID
2HH24DDH1: 2hh24dd hydratase | H2O + 2-Hydroxyhepta-2-4-dienedioate -> 2,4-Dihydroxyhept-2-enedioate | cytosol | - | WP_050686759.1 | -
DHEDAA: 2,4-dihydroxyhept-2-ene-1,7-dioic acid aldolase | 2,4-Dihydroxyhept-2-enedioate -> Pyruvate + Succinic semialdehyde | cytosol | 4.1.2.52 | WP_050686757.1 | -
DDPGALA: 2-dehydro-3-deoxy-6-phosphogalactonate aldolase | 2-Dehydro-3-deoxy-D-galactonate 6-phosphate <-> Glyceraldehyde 3-phosphate + Pyruvate | cytosol | 4.1.2.55 | WP_008560283.1 | -
3HCINNMH: 3-hydroxycinnamate hydroxylase | 3-hydroxycinnamic acid + H+ + Nicotinamide adenine dinucleotide - reduced + O2 -> 2,3-dihydroxicinnamic acid + H2O + Nicotinamide adenine dinucleotide | cytosol | 1.14.13.127 | WP_050686830.1 | -
DHCINDO: 2,3-dihydroxycinnamate 1,2-dioxygenase | 2,3-dihydroxicinnamic acid + O2 -> H+ + 2-hydroxy-6-ketononatrienedioate | cytosol | 1.13.11.16 | - | -
HKNTDH: 2-hydroxy-6-ketononotrienedioate hydrolase | H2O + 2-hydroxy-6-ketononatrienedioate -> Fumarate + H+ + 2-Oxopent-4-enoate | cytosol | 3.7.1.14 | WP_008560357.1 or WP_008563440.1 | -
OP4ENH: 2-oxopent-4-enoate hydratase | H2O + 2-Oxopent-4-enoate -> 4-Hydroxy-2-oxopentanoate | cytosol | 4.2.1.80 | WP_050686759.1 | -
HOPNTAL: 4-hydroxy-2-oxopentanoate aldolase | 4-Hydroxy-2-oxopentanoate -> Acetaldehyde + Pyruvate | cytosol | 4.1.3.39 | - | -
ALDD2x: Aldehyde dehydrogenase (acetaldehyde, NAD) | Acetaldehyde + H2O + Nicotinamide adenine dinucleotide -> Acetate + 2 H+ + Nicotinamide adenine dinucleotide - reduced | cytosol | 1.2.1.5 | WP_008560050.1 or WP_008562168.1 or WP_008563464.1 or WP_050686665.1 or WP_050687738.1 or WP_074964257.1 | -
ALDD2y: Aldehyde dehydrogenase (acetaldehyde, NADP) | Acetaldehyde + H2O + Nicotinamide adenine dinucleotide phosphate -> Acetate + 2 H+ + Nicotinamide adenine dinucleotide phosphate - reduced | cytosol | 1.2.1.5 | WP_050686665.1 | -
3HPPPNH: 3-(3-hydroxy-phenyl)propionate hydroxylase | 3-(3-hydroxy-phenyl)propionate + H+ + Nicotinamide adenine dinucleotide - reduced + O2 -> 3-(2,3-Dihydroxyphenyl)propanoate + H2O + Nicotinamide adenine dinucleotide | cytosol | 1.14.13.127 | WP_050686830.1 | -
HPPPNDO: 2,3-dihydroxypheylpropionate 1,2-dioxygenase | 3-(2,3-Dihydroxyphenyl)propanoate + O2 -> H+ + 2-Hydroxy-6-oxonona-2,4-diene-1,9-dioate | cytosol | 1.13.11.16 | - | -
HKNDDH: 2-hydroxy-6-ketonona-2,4-dienedioic acid hydrolase | H2O + 2-Hydroxy-6-oxonona-2,4-diene-1,9-dioate -> H+ + 2-Oxopent-4-enoate + Succinate | cytosol | 3.7.1.14 | WP_008560357.1 or WP_008563440.1 | -
A5PISO: Arabinose-5-phosphate isomerase | D-Ribulose 5-phosphate <-> D-Arabinose 5-phosphate | cytosol | 5.3.1.13 | WP_008562542.1 | -
ACM6PH: N-acetylmuramate 6-phosphate hydrolase | N-acetylmuramate 6-phosphate + H2O -> N-Acetyl-D-glucosamine 6-phosphate + D-Lactate | cytosol | 4.2.1.126 | WP_050686953.1 | -
AGDC: N-acetylglucosamine-6-phosphate deacetylase | N-Acetyl-D-glucosamine 6-phosphate + H2O -> Acetate + D-Glucosamine 6-phosphate | cytosol | 3.5.1.25 | WP_050686957.1 | -
ADNUC: Adenosine hydrolase | Adenosine + H2O -> Adenine + D-Ribose | cytosol | 3.2.2.8 | WP_008558876.1 | -
RBK: Ribokinase | ATP + D-Ribose -> ADP + H+ + Alpha-D-Ribose 5-phosphate | cytosol | 2.7.1.15 | KUV39_RS10335 or WP_050687345.1 | -
PPM: Phosphopentomutase | Alpha-D-Ribose 1-phosphate <-> Alpha-D-Ribose 5-phosphate | cytosol | 5.4.2, 5.4.2.2, 5.4.2.7 | WP_008559845.1 or KUV39_RS08030 | -
ALCD19: Alcohol dehydrogenase (glycerol) | D-Glyceraldehyde + H+ + Nicotinamide adenine dinucleotide - reduced <-> Glycerol + Nicotinamide adenine dinucleotide | cytosol | 1.1.1.72 | KUV39_RS06815 or WP_046210868.1 | -
GLYK: Glycerol kinase | ATP + Glycerol -> ADP + Glycerol 3-phosphate + H+ | cytosol | 2.7.1.30 | glpK | -
G3PD2: Glycerol-3-phosphate dehydrogenase (NADP) | Glycerol 3-phosphate + Nicotinamide adenine dinucleotide phosphate <-> Dihydroxyacetone phosphate + H+ + Nicotinamide adenine dinucleotide phosphate - reduced | cytosol | 1.1.1.94 | WP_008560169.1 | -
ALCD4: Alcohol dehydrogenase (butanol) | Nicotinamide adenine dinucleotide + Butanol <-> Butanal + H+ + Nicotinamide adenine dinucleotide - reduced | cytosol | 1.1.1, 1.1.1.- | KUV39_RS06815 | -
ALDD4: Aldehyde dehydrogenase (butanal, NAD) | Butanal + H2O + Nicotinamide adenine dinucleotide -> Butyrate (n-C4:0) + 2 H+ + Nicotinamide adenine dinucleotide - reduced | cytosol | - | WP_008560050.1 | -
ALDD19xr: Aldehyde dehydrogenase (phenylacetaldehyde, NAD) | H2O + Nicotinamide adenine dinucleotide + Phenylacetaldehyde <-> 2 H+ + Nicotinamide adenine dinucleotide - reduced + Phenylacetic acid | cytosol | 1.2.1.5 | WP_008563464.1 or WP_050687738.1 | -
PACCOAL: Phenylacetate-CoA ligase | ATP + Coenzyme A + Phenylacetic acid -> AMP + Phenylacetyl-CoA + Diphosphate | cytosol | 6.2.1.30 | WP_008559713.1 or KUV39_RS14705 or WP_050685856.1 or WP_050685945.1 | -
PACCOAE: Ring 1,2-phenylacetyl-CoA epoxidase (NADPH) | H+ + Nicotinamide adenine dinucleotide phosphate - reduced + O2 + Phenylacetyl-CoA -> H2O + Nicotinamide adenine dinucleotide phosphate + Ring 1,2-epoxyphenylacetyl-CoA | cytosol | - | WP_008559564.1 and KUV39_RS12090 and WP_008561448.1 and paaA and paaB | -
REPHACCOAI: Ring 1,2-epoxyphenylacetyl-CoA isomerase (oxepin-CoA forming) | Ring 1,2-epoxyphenylacetyl-CoA <-> 2-oxepin-2(3H)-ylideneacetyl-CoA | cytosol | - | WP_008563063.1 | -
OXCOAHDH: Oxepin-CoA hydrolase/ 3-oxo-5,6-dehydrosuberyl-CoA semialdehyde dehydrogenase (NADP+) | 2-oxepin-2(3H)-ylideneacetyl-CoA + 2 H2O + Nicotinamide adenine dinucleotide phosphate -> 3-oxo-5,6-dehydrosuberyl-CoA + 2 H+ + Nicotinamide adenine dinucleotide phosphate - reduced | cytosol | - | paaZ | -
OXDHCOAT: 3-oxo-5,6-dehydrosuberyl-CoA thiolase | 3-oxo-5,6-dehydrosuberyl-CoA + Coenzyme A -> 2,3-dehydroadipyl-CoA + Acetyl-CoA | cytosol | 2.3.1.223 | WP_008562580.1 and WP_008563063.1 | -
DHACOAH: 2,3-dehydroadipyl-CoA hydratase | 2,3-dehydroadipyl-CoA + H2O <-> (3S)-3-Hydroxyadipyl-CoA | cytosol | 4.2.1.17 | WP_050685834.1 | -
HADPCOADH3: 3-hydroxyadipyl-CoA dehydrogenase (NAD+) | (3S)-3-Hydroxyadipyl-CoA + Nicotinamide adenine dinucleotide <-> H+ + Nicotinamide adenine dinucleotide - reduced + 3-Oxoadipyl-CoA | cytosol | 1.1.1.35 | - | -
ARABDI: L-fucose isomerase | D Arabinose <-> D-Ribulose | cytosol | 5.3.1.3 | WP_050687343.1 | -
CDGUNPD: 3,5-cyclic-nucleotide phosphodiesterase | H2O + Cyclic diguanosine monophosphate -> H+ + 5-Phosphoguanylyl(3->5)guanosine | cytosol | - | ctrA or KUV39_RS17180 or KUV39_RS02255 or WP_050686469.1 or WP_050686721.1 | -
CYTDH: Cytidine hydrolase | Cytidine + H2O -> Cytosine + D-Ribose | cytosol | 3.2.2.8 | WP_008558876.1 | -
DRBK: Deoxyribokinase | ATP + Deoxyribose -> 2-Deoxy-D-ribose 5-phosphate + ADP + H+ | cytosol | 2.7.1.15 | WP_050687345.1 | -
DRPA: Deoxyribose-phosphate aldolase | 2-Deoxy-D-ribose 5-phosphate -> Acetaldehyde + Glyceraldehyde 3-phosphate | cytosol | 4.1.2.4 | WP_050687606.1 | -
PPM2: Phosphopentomutase 2 (deoxyribose) | 2-Deoxy-D-ribose 1-phosphate <-> 2-Deoxy-D-ribose 5-phosphate | cytosol | 5.4.2.7 | WP_008559845.1 | -
DTARTD: D(-)-tartrate dehydratase | D-tartrate -> H2O + Oxaloacetate | cytosol | 4.2.1.81 | WP_008562091.1 | -
FAO4: Fatty acid oxidation (Butanoyl-CoA ) | Butanoyl-CoA + Flavin adenine dinucleotide oxidized + H2O + Nicotinamide adenine dinucleotide -> Acetoacetyl-CoA + Flavin adenine dinucleotide reduced + H+ + Nicotinamide adenine dinucleotide - reduced | cytosol | - | - | -
G2PP: Glycerol-2-phosphate phosphatase | Glycerol 2-phosphate + H2O -> Glycerol + Phosphate | cytosol | 3.1.3.19 | WP_008560405.1 | -
GALCTND: Galactonate dehydratase | D-Galactonate -> 2-Dehydro-3-deoxy-D-galactonate + H2O | cytosol | 4.2.1.6 | WP_008560283.1 or WP_008561192.1 | -
DDGALK: 2-dehydro-3-deoxygalactonokinase | 2-Dehydro-3-deoxy-D-galactonate + ATP -> 2-Dehydro-3-deoxy-D-galactonate 6-phosphate + ADP + H+ | cytosol | 2.7.1.58 | WP_008559259.1 | -
GALS3: A-galactosidase (melibiose) | H2O + Melibiose -> D-Galactose + D-Glucose | cytosol | 3.2.1.22 | WP_008561822.1 | -
GALKr: Galactokinase | ATP + D-Galactose <-> ADP + Alpha-D-Galactose 1-phosphate + H+ | cytosol | 2.7.1.6 | - | -
UGLT: UDPglucose--hexose-1-phosphate uridylyltransferase | Alpha-D-Galactose 1-phosphate + UDPglucose <-> D-Glucose 1-phosphate + UDPgalactose | cytosol | 2.7.7.12 | - | -
PGMT: Phosphoglucomutase | D-Glucose 1-phosphate <-> D-Glucose 6-phosphate | cytosol | 5.4.2.5 | KUV39_RS08030 | -
UDPG4E: UDPglucose 4-epimerase | UDPglucose <-> UDPgalactose | cytosol | 5.1.3.2 | WP_050687382.1 | -
XYLI2: Xylose isomerase | D-Glucose <-> D-Fructose | cytosol | 5.3.1.5 | WP_008560431.1 | -
HEX7: Hexokinase (D-fructose:ATP) | ATP + D-Fructose -> ADP + D-Fructose 6-phosphate + H+ | cytosol | 2.7.1.4 | WP_008558768.1 or WP_050686545.1 | -
MAN6PI: Mannose-6-phosphate isomerase | D-Mannose 6-phosphate <-> D-Fructose 6-phosphate | cytosol | 5.3.1.8 | - | -
GUI1: Glucuronate isomerase (D-glucuronate) | D-Glucuronate <-> D-Fructuronate | cytosol | 5.3.1.12 | - | -
MANAO: Mannonate oxidoreductase | D-Mannonate + Nicotinamide adenine dinucleotide <-> D-Fructuronate + H+ + Nicotinamide adenine dinucleotide - reduced | cytosol | 1.1.1.57 | WP_050673249.1 | -
HPYRI: Hydroxypyruvate isomerase | Hydroxypyruvate <-> 2-Hydroxy-3-oxopropanoate | cytosol | 5.3.1.22 | KUV39_RS12495 | -
TRSARr: Tartronate semialdehyde reductase | 2-Hydroxy-3-oxopropanoate + H+ + Nicotinamide adenine dinucleotide - reduced <-> (R)-Glycerate + Nicotinamide adenine dinucleotide | cytosol | 1.1.1.60 | WP_008561727.1 | -
HPYRRx: Hydroxypyruvate reductase (NADH) | H+ + Hydroxypyruvate + Nicotinamide adenine dinucleotide - reduced -> (R)-Glycerate + Nicotinamide adenine dinucleotide | cytosol | 1.1.1.81 | KUV39_RS15000 or WP_008563191.1 or serA or WP_037302118.1 | -
HPYRRy: Hydroxypyruvate reductase (NADPH) | H+ + Hydroxypyruvate + Nicotinamide adenine dinucleotide phosphate - reduced -> (R)-Glycerate + Nicotinamide adenine dinucleotide phosphate | cytosol | 1.1.1.81 | WP_008563191.1 or WP_037302118.1 | -
INOSR: Ketoinositol reductase | Myo-Inositol + Nicotinamide adenine dinucleotide phosphate <-> H+ + Nicotinamide adenine dinucleotide phosphate - reduced + 2-Inosose | cytosol | - | WP_008562863.1 or WP_050686947.1 | -
LACZ: B-galactosidase | H2O + Lactose -> D-Galactose + D-Glucose | cytosol | 3.2.1.23 | WP_008560655.1 | -
LCADi: Lactaldehyde dehydrogenase | H2O + L-Lactaldehyde + Nicotinamide adenine dinucleotide -> 2 H+ + L-Lactate + Nicotinamide adenine dinucleotide - reduced | cytosol | 1.2.1.22 | WP_008560050.1 or WP_046210868.1 or WP_074964257.1 | -
LCARS: Lacaldehyde reductase (S-propane-1,2-diol forming) | H+ + L-Lactaldehyde + Nicotinamide adenine dinucleotide - reduced <-> (S)-Propane-1,2-diol + Nicotinamide adenine dinucleotide | cytosol | 1.1.1.77 | - | -
MCITD: 2-methylcitrate dehydratase | 2-Methylcitrate -> Cis-2-Methylaconitate + H2O | cytosol | 4.2.1.79 | - | -
MICITDr: 2-methylisocitrate dehydratase | Cis-2-Methylaconitate + H2O <-> Methylisocitrate | cytosol | 4.2.1.99 | WP_008559280.1 or WP_008561388.1 | -
MLTG5: Maltodextrin glucosidase (maltoheptaose) | H2O + Maltoheptaose -> D-Glucose + Maltohexaose | cytosol | 3.2.1.20 | WP_008558984.1 | -
MLTG4: Maltodextrin glucosidase (maltohexaose) | H2O + Maltohexaose -> D-Glucose + Maltopentaose | cytosol | 3.2.1.20 | WP_008558984.1 | -
MLTG3: Maltodextrin glucosidase (maltopentaose) | H2O + Maltopentaose -> D-Glucose + Maltotetraose | cytosol | 3.2.1.74 | WP_008558984.1 | -
MLTG2: Maltodextrin glucosidase (maltotetraose) | H2O + Maltotetraose -> D-Glucose + Maltotriose | cytosol | - | WP_008558984.1 | -
MLTG1: Maltodextrin glucosidase (maltotriose) | H2O + Maltotriose -> D-Glucose + Maltose | cytosol | 3.2.1.20 | WP_008558984.1 | -
MTI: Maltose trehalose isomerase | Trehalose <-> Maltose | cytosol | 5.4.99.16 | - | -
MMM: Methylmalonyl-CoA mutase | Succinyl-CoA -> (S)-Methylmalonyl-CoA | cytosol | - | scpA | -
MMCD: Methylmalonyl-CoA decarboxylase | H+ + (S)-Methylmalonyl-CoA -> CO2 + Propanoyl-CoA | cytosol | 4.1.1.9 | - | -
POR3b: Pyruvate synthase | 2-Oxobutanoate + Coenzyme A + Ferredoxin (oxidized form 4:2) <-> CO2 + H+ + Propanoyl-CoA + Ferredoxin (reduced form 4:2) | cytosol | - | - | -
VOR3b: 3-methyl-2-oxopentanoate dehydrogenase (ferredoxin) | (S)-3-Methyl-2-oxopentanoate + Coenzyme A + Ferredoxin (oxidized form 4:2) <-> CO2 + H+ + 2-Methylbutanoyl-CoA + Ferredoxin (reduced form 4:2) | cytosol | - | - | -
PTA2: Phosphate acetyltransferase | Phosphate + Propanoyl-CoA -> Coenzyme A + Propanoyl phosphate | cytosol | 2.3.1.8 | WP_008562800.1 | -
PPAKr: Propionate kinase | ADP + Propanoyl phosphate <-> ATP + Propionate (n-C3:0) | cytosol | 2.7.2.15 | WP_008562892.1 | -
ACCOAL: Acetate-CoA ligase (ADP-forming) | ATP + Coenzyme A + Propionate (n-C3:0) -> ADP + Phosphate + Propanoyl-CoA | cytosol | 6.2.1.13 | WP_008562049.1 | -
MME: Methylmalonyl-CoA epimerase | (R)-Methylmalonyl-CoA <-> (S)-Methylmalonyl-CoA | cytosol | 5.1.99.1 | mce or WP_050687018.1 | -
MMM2: Methylmalonyl-CoA mutase | Succinyl-CoA -> (R)-Methylmalonyl-CoA | cytosol | 5.4.99.2 | scpA | -
MNNH: D-mannonate hydrolyase | D-Mannonate -> 2-Dehydro-3-deoxy-D-gluconate + H2O | cytosol | 4.2.1.8 | - | -
PGLYCP: Phosphoglycolate phosphatase | 2-Phosphoglycolate + H2O -> Glycolate + Phosphate | cytosol | 3.1.3.18 | WP_008559195.1 or WP_008561460.1 or KUV39_RS17160 or WP_050686923.1 | -
GLYCTO2: Glycolate oxidase | Glycolate + Ubiquinone-8 -> Glyoxylate + Ubiquinol-8 | cytosol | - | (WP_050687029.1 and WP_050687031.1) or (WP_050687029.1 and WP_050687031.1 and WP_050687033.1) | -
GLYCTO3: Glycolate oxidase | Glycolate + Menaquinone 8 -> Glyoxylate + Menaquinol 8 | cytosol | - | (WP_050687029.1 and WP_050687031.1) or (WP_050687029.1 and WP_050687031.1 and WP_050687033.1) | -
GLYCTO4: Glycolate oxidase | 2-Demethylmenaquinone 8 + Glycolate -> 2-Demethylmenaquinol 8 + Glyoxylate | cytosol | - | (WP_050687029.1 and WP_050687031.1) or (WP_050687029.1 and WP_050687031.1 and WP_050687033.1) | -
PMANM: Phosphomannomutase | D-Mannose 1-phosphate <-> D-Mannose 6-phosphate | cytosol | 5.4.2.8 | KUV39_RS08030 or WP_050687311.1 | -
SUCR: Sucrose hydrolyzing enzyme | H2O + Sucrose -> D-Fructose + D-Glucose | cytosol | 3.2.1.48 | WP_008558984.1 | -
TRE6PH: Trehalose-6-phosphate hydrolase | H2O + Alpha,alpha'-Trehalose 6-phosphate -> D-Glucose 6-phosphate + D-Glucose | cytosol | 3.2.1.93 | WP_008558984.1 | -
URIH: Uridine hydrolase | H2O + Uridine -> D-Ribose + Uracil | cytosol | 3.2.2.3 | WP_008558876.1 | -
XYLI1: Xylose isomerase | D-Xylose <-> D-Xylulose | cytosol | 5.3.1.5 | WP_008560431.1 | -
XYLK: Xylulokinase | ATP + D-Xylulose -> ADP + H+ + D-Xylulose 5-phosphate | cytosol | 2.7.1.17 | WP_008562596.1 | -
RBP4E: L-ribulose-phosphate 4-epimerase | L-Ribulose 5-phosphate <-> D-Xylulose 5-phosphate | cytosol | 5.1.3.4 | WP_008563482.1 | -
XYLK2: L-xylulokinase | ATP + L-Xylulose -> ADP + H+ + L-Xylulose 5-phosphate | cytosol | 2.7.1.53 | WP_008560942.1 | -
X5PL3E: L-xylulose 5-phosphate 3-epimerase | L-Xylulose 5-phosphate -> L-Ribulose 5-phosphate | cytosol | 5.1.3.22 | - | -
FORCT: Formyl-CoA Transferase | Formyl-CoA + Oxalate <-> Formate + Oxalyl-CoA | cytosol | 2.8.3.16 | WP_050685825.1 | -
OXCDC: Oxalyl-CoA decarboxylase | H+ + Oxalyl-CoA -> CO2 + Formyl-CoA | cytosol | 4.1.1.8 | - | -
GGGABADr: Gamma-glutamyl-gamma aminobutyric acid dehydrogenase | Gamma-glutamyl-gamma-butyraldehyde + H2O + Nicotinamide adenine dinucleotide phosphate <-> Gamma-glutamyl-gamma aminobutyric acid + 2 H+ + Nicotinamide adenine dinucleotide phosphate - reduced | cytosol | 1.2.1.- | WP_074964257.1 | -
GGGABAH: Gamma-glutamyl-gamma-aminobutyric acid hydrolase | Gamma-glutamyl-gamma aminobutyric acid + H2O -> 4-Aminobutanoate + L-Glutamate | cytosol | 3.5.1.94 | KUV39_RS00440 | -
GGPTRCS: Gamma glutamyl putrescine synthase | ATP + L-Glutamate + Putrescine -> ADP + Gamma-glutamyl-putrescine + H+ + Phosphate | cytosol | 6.3.1.11 | KUV39_RS01265 | -
GGPTRCO: Gamma glutamyl putrescine oxidase | Gamma-glutamyl-putrescine + H2O + O2 -> Gamma-glutamyl-gamma-butyraldehyde + Hydrogen peroxide + Ammonium | cytosol | - | WP_008560862.1 | -